Lipoprotein biosynthesis (N-acyl transfer) in Fimbriimonas ginsengisoli Gsoil 348

Class: Protein modification. Proteins placed by automatic annotation (unreviewed entries).

Member: apolipoprotein N-acyltransferase (EC 2.3.1.269). Genes: lnt (OP10G_0094, A0A068NJ21)
  N-terminal S-1,2-diacyl-sn-glyceryl-L-cysteinyl-[lipoprotein] + a glycerophospholipid = N-acyl-S-1,2-diacyl-sn-glyceryl-L-cysteinyl-[lipoprotein] + a 2-acyl-sn-glycero-3-phospholipid + H(+) [RHEA:48228]
